Pathway: Vancomycin resistance - Methanofervidicoccus sp. A16
KEGG pathway metf01502
Organism: Methanofervidicoccus sp. A16 (Prokaryotes > Archaea > Methanobacteriota > Methanofervidicoccus)
The steps and any description are KEGG's general ones. This genome's genes are matched to them by orthology.
Class: Human Diseases > Drug resistance: antimicrobial

[Genes]
* CFE53_04160: hypothetical protein [K02563; EC 2.4.1.227]
